# Monobactam biosynthesis - Methanolobus psychrophilus
KEGG pathway mpy00261
Organism: Methanolobus psychrophilus (Prokaryotes > Archaea > Methanobacteriota > Methanolobus)
Projected from a reference pathway through KEGG orthologs, so not all of it need apply to this organism.
Class: Metabolism > Biosynthesis of other secondary metabolites

Monobactams are beta-lactam antibiotics containing a monocyclic beta-lactam nucleus, which is structurally different from penicillin and cephalosporin core structures with another fused ring. This diagram shows biosynthesis of nocardicin A, a naturally occurring monobactam, via the pentapeptide formed by condensation of L-4-hydroxyphenylglycine (L-pHPG), L-arginine and L-serine. Other naturally occurring monobactams are also shown but the biosynthetic pathway is not yet fully characterized. Sulfazecin and other 3-aminomonobactamic acid derivatives are derived from serine or threonine, and tabtoxinine-beta-lactam is a phytotoxin. Aztreonam, a synthetic monobactam originally isolated as SQ 26,180 from Chromobacterium violaceum, is the first clinically used monobactam.

Reactions:
  L-Aspartate => 4-Phospho-L-aspartate. ATP + L-Aspartate <=> ADP + 4-Phospho-L-aspartate (R00480, EC 2.7.2.4). Catalysed by aspartate kinase: Mpsy_2178.
  Pyruvate + L-Aspartate 4-semialdehyde => (2S,4S)-4-Hydroxy-2,3,4,5-tetrahydrodipicolinate. L-Aspartate 4-semialdehyde + Pyruvate <=> (2S,4S)-4-Hydroxy-2,3,4,5-tetrahydrodipicolinate + H2O (R10147, EC 4.3.3.7). Catalysed by 4-hydroxy-tetrahydrodipicolinate synthase: Mpsy_1400.
  (2S,4S)-4-Hydroxy-2,3,4,5-tetrahydrodipicolinate => 2,3,4,5-Tetrahydrodipicolinate. 2,3,4,5-Tetrahydrodipicolinate + NAD+ + H2O <=> (2S,4S)-4-Hydroxy-2,3,4,5-tetrahydrodipicolinate + NADH + H+ (R04198, EC 1.17.1.8). Catalysed by 4-hydroxy-tetrahydrodipicolinate reductase: Mpsy_1399.
  (2S,4S)-4-Hydroxy-2,3,4,5-tetrahydrodipicolinate => 2,3,4,5-Tetrahydrodipicolinate. 2,3,4,5-Tetrahydrodipicolinate + NADP+ + H2O <=> (2S,4S)-4-Hydroxy-2,3,4,5-tetrahydrodipicolinate + NADPH + H+ (R04199, EC 1.17.1.8). Catalysed by 4-hydroxy-tetrahydrodipicolinate reductase: Mpsy_1399.

Other genes on the map:
  Mpsy_1929: aspartate-semialdehyde dehydrogenase [K00133; EC 1.2.1.11]
